One subsystem of EMBL GEMs Erythrobacter nanhaisediminis CGMCC 1 7715, a genome-scale metabolic model of Erythrobacter nanhaisediminis CGMCC 1 7715: 100 reactions and 16 genes.
The model file names no subsystems; reactions are grouped by the subsystem or pathway that their identifiers have in BiGG, VMH, KEGG or MetaCyc, so a group may be only a fragment of its pathway.

- 2-Acyl-sn-glycero-3-phosphoethanolamine (n-C12:0) + ATP + Dodecanoate (n-C12:0) => AMP + Phosphatidylethanolamine (didodecanoyl, n-C12:0) + Diphosphate in the cytosol. 2-acyl-glycerophospho-ethanolamine acyltransferase (n-C12:0), encoded by WP_090481460.1.
- 2-Acyl-sn-glycero-3-phosphoglycerol (n-C12:0) + ATP + Dodecanoate (n-C12:0) => AMP + Phosphatidylglycerol (didodecanoyl, n-C12:0) + Diphosphate in the cytosol. 2-acyl-glycerophospho-glycerol acyltransferase (n-C12:0), encoded by WP_090481460.1.
- Dodecanoyl-ACP (n-C12:0ACP) + H+ + Phosphate => Acyl carrier protein + Dodecanoly-phosphate (n-C12:0) in the cytosol. Acyl-(acyl carrier protein):phosphate acyltransferase (C12:0), encoded by WP_090482460.1 or (WP_090481488.1 and WP_090482460.1).
- Dodecanoly-phosphate (n-C12:0) + Glycerol 3-phosphate => 1-dodecanoyl-sn-glycerol 3-phosphate + H+ + Phosphate in the cytosol. Acyl-phosphate:glycerol-3-phosphate acyltransferase (C12:0), encoded by WP_090482645.1.
- 1-dodecanoyl-sn-glycerol 3-phosphate + Dodecanoyl-ACP (n-C12:0ACP) => Acyl carrier protein + 1,2-didodecanoyl-sn-glycerol 3-phosphate in the cytosol. 1-tetradecanoyl-sn-glycerol 3-phosphate O-acyltransferase (n-C12:0) (EC 2.3.1.51), no gene assigned.
- CTP + H+ + 1,2-didodecanoyl-sn-glycerol 3-phosphate => CDP-1,2-didodecanoylglycerol + Diphosphate in the cytosol. CDP-diacylglycerol synthetase (n-C12:0) (EC 2.7.7.41), encoded by WP_090481394.1.
- CDP-1,2-didodecanoylglycerol + Glycerol 3-phosphate => CMP + H+ + Phosphatidylglycerophosphate (didodecanoyl, n-C12:0) in the cytosol. Phosphatidylglycerol synthase (n-C12:0) (EC 2.7.8.5), encoded by WP_090481463.1.
- H+ + Myristoyl-ACP (n-C14:0ACP) + Phosphate => Acyl carrier protein + Tetradecanoyl-phosphate (n-C14:0) in the cytosol. Acyl-(acyl carrier protein):phosphate acyltransferase (C14:0), encoded by WP_090482460.1 or (WP_090481488.1 and WP_090482460.1).
- Glycerol 3-phosphate + Tetradecanoyl-phosphate (n-C14:0) => 1-tetradecanoyl-sn-glycerol 3-phosphate + H+ + Phosphate in the cytosol. Acyl-phosphate:glycerol-3-phosphate acyltransferase (C14:0), encoded by WP_090482645.1.
- 1-tetradecanoyl-sn-glycerol 3-phosphate + Myristoyl-ACP (n-C14:0ACP) => Acyl carrier protein + 1,2-ditetradecanoyl-sn-glycerol 3-phosphate in the cytosol. 1-tetradecanoyl-sn-glycerol 3-phosphate O-acyltransferase (n-C14:0) (EC 2.3.1.51), no gene assigned.
- CTP + H+ + 1,2-ditetradecanoyl-sn-glycerol 3-phosphate => CDP-1,2-ditetradecanoylglycerol + Diphosphate in the cytosol. CDP-diacylglycerol synthetase (n-C14:0) (EC 2.7.7.41), encoded by WP_090481394.1.
- CDP-1,2-ditetradecanoylglycerol + Glycerol 3-phosphate => CMP + H+ + Phosphatidylglycerophosphate (ditetradecanoyl, n-C14:0) in the cytosol. Phosphatidylglycerol synthase (n-C14:0), encoded by WP_090481463.1.
- H+ + Phosphate + Cis-tetradec-7-enoyl-[acyl-carrier protein] (n-C14:1) => Acyl carrier protein + Tetradecanoyl-phosphate (n-C14:1) in the cytosol. Acyl-(acyl carrier protein):phosphate acyltransferase (C14:1), encoded by WP_090482460.1 or (WP_090481488.1 and WP_090482460.1).
- Glycerol 3-phosphate + Tetradecanoyl-phosphate (n-C14:1) => 1-tetradec-7-enoyl-sn-glycerol 3-phosphate + H+ + Phosphate in the cytosol. Acyl-phosphate:glycerol-3-phosphate acyltransferase (C14:1), encoded by WP_090482645.1.
- 1-tetradec-7-enoyl-sn-glycerol 3-phosphate + Cis-tetradec-7-enoyl-[acyl-carrier protein] (n-C14:1) => Acyl carrier protein + 1,2-ditetradec-7-enoyl-sn-glycerol 3-phosphate in the cytosol. 1-tetradec-7-enoyl-sn-glycerol 3-phosphate O-acyltransferase (n-C14:1) (EC 2.3.1.51), no gene assigned.
- CTP + H+ + 1,2-ditetradec-7-enoyl-sn-glycerol 3-phosphate => CDP-1,2-ditetradec-7-enoylglycerol + Diphosphate in the cytosol. CDP-diacylglycerol synthetase (n-C14:1) (EC 2.7.7.41), encoded by WP_090481394.1.
- CDP-1,2-ditetradec-7-enoylglycerol + Glycerol 3-phosphate => CMP + H+ + Phosphatidylglycerophosphate (ditetradec-7-enoyl, n-C14:1) in the cytosol. Phosphatidylglycerol synthase (n-C14:1), encoded by WP_090481463.1.
- H+ + Palmitoyl-ACP (n-C16:0ACP) + Phosphate => Acyl carrier protein + Hexadecanoyl-phosphate (n-C16:0) in the cytosol. Acyl-(acyl carrier protein):phosphate acyltransferase (C16:0), encoded by WP_090482460.1 or (WP_090481488.1 and WP_090482460.1).
- Glycerol 3-phosphate + Hexadecanoyl-phosphate (n-C16:0) => 1-hexadecanoyl-sn-glycerol 3-phosphate + H+ + Phosphate in the cytosol. Acyl-phosphate:glycerol-3-phosphate acyltransferase (C16:0), encoded by WP_090482645.1.
- 1-hexadecanoyl-sn-glycerol 3-phosphate + Palmitoyl-ACP (n-C16:0ACP) => Acyl carrier protein + 1,2-dihexadecanoyl-sn-glycerol 3-phosphate in the cytosol. 1-hexadecanoyl-sn-glycerol 3-phosphate O-acyltransferase (n-C16:0) (EC 2.3.1.51), encoded by WP_090476683.1 or WP_090476788.1.
- CTP + H+ + 1,2-dihexadecanoyl-sn-glycerol 3-phosphate => CDP-1,2-dihexadecanoylglycerol + Diphosphate in the cytosol. CDP-diacylglycerol synthetase (n-C16:0) (EC 2.7.7.41), encoded by WP_090481394.1.
- CDP-1,2-dihexadecanoylglycerol + Glycerol 3-phosphate => CMP + H+ + Phosphatidylglycerophosphate (dihexadecanoyl, n-C16:0) in the cytosol. Phosphatidylglycerol synthase (n-C16:0) (EC 2.7.8.5), encoded by WP_090481463.1.
- CDP-1,2-dihexadecanoylglycerol + L-Serine => CMP + H+ + Phosphatidylserine (dihexadecanoyl, n-C16:0) in the cytosol. Phosphatidylserine syntase (n-C16:0) (EC 2.7.8.8), encoded by WP_090481641.1.
- H+ + Phosphatidylserine (dihexadecanoyl, n-C16:0) => CO2 + Phosphatidylethanolamine (dihexadecanoyl, n-C16:0) in the cytosol. Phosphatidylserine decarboxylase (n-C16:0) (EC 4.1.1.65), encoded by WP_090476618.1 or WP_090481375.1.
- H+ + Cis-hexadec-9-enoyl-[acyl-carrier protein] (n-C16:1) + Phosphate => Acyl carrier protein + Hexadecanoyl-phosphate (n-C16:1) in the cytosol. Acyl-(acyl carrier protein):phosphate acyltransferase (C16:1), encoded by WP_090482460.1 or (WP_090481488.1 and WP_090482460.1).
- Glycerol 3-phosphate + Hexadecanoyl-phosphate (n-C16:1) => 1-hexadec-9-enoyl-sn-glycerol 3-phosphate + H+ + Phosphate in the cytosol. Acyl-phosphate:glycerol-3-phosphate acyltransferase (C16:1), encoded by WP_090482645.1.
- 1-hexadec-9-enoyl-sn-glycerol 3-phosphate + Cis-hexadec-9-enoyl-[acyl-carrier protein] (n-C16:1) => Acyl carrier protein + 1,2-dihexadec-9-enoyl-sn-glycerol 3-phosphate in the cytosol. 1-hexadec-7-enoyl-sn-glycerol 3-phosphate O-acyltransferase (n-C16:1) (EC 2.3.1.51), no gene assigned.
- CTP + H+ + 1,2-dihexadec-9-enoyl-sn-glycerol 3-phosphate => CDP-1,2-dihexadec-9-enoylglycerol + Diphosphate in the cytosol. CDP-diacylglycerol synthetase (n-C16:1) (EC 2.7.7.41), encoded by WP_090481394.1.
- CDP-1,2-dihexadec-9-enoylglycerol + Glycerol 3-phosphate => CMP + H+ + Phosphatidylglycerophosphate (dihexadec-9-enoyl, n-C16:1) in the cytosol. Phosphatidylglycerol synthase (n-C16:1) (EC 2.7.8.5), encoded by WP_090481463.1.
- H+ + Octadecanoyl-ACP (n-C18:0ACP) + Phosphate => Acyl carrier protein + Octadecanoyl-phosphate (n-C18:0) in the cytosol. Acyl-(acyl carrier protein):phosphate acyltransferase (C18:0), encoded by WP_090482460.1 or (WP_090481488.1 and WP_090482460.1).
- Glycerol 3-phosphate + Octadecanoyl-phosphate (n-C18:0) => 1-octadecanoyl-sn-glycerol 3-phosphate + H+ + Phosphate in the cytosol. Acyl-phosphate:glycerol-3-phosphate acyltransferase (C18:0), encoded by WP_090482645.1.
- 1-octadecanoyl-sn-glycerol 3-phosphate + Octadecanoyl-ACP (n-C18:0ACP) => Acyl carrier protein + 1,2-dioctadecanoyl-sn-glycerol 3-phosphate in the cytosol. 1-octadecanoyl-sn-glycerol 3-phosphate O-acyltransferase (n-C18:0) (EC 2.3.1.51), no gene assigned.
- CTP + H+ + 1,2-dioctadecanoyl-sn-glycerol 3-phosphate => CDP-1,2-dioctadecanoylglycerol + Diphosphate in the cytosol. CDP-diacylglycerol synthetase (n-C18:0) (EC 2.7.7.41), encoded by WP_090481394.1.
- CDP-1,2-dioctadecanoylglycerol + Glycerol 3-phosphate => CMP + H+ + Phosphatidylglycerophosphate (dioctadecanoyl, n-C18:0) in the cytosol. Phosphatidylglycerol synthase (n-C18:0) (EC 2.7.8.5), encoded by WP_090481463.1.
- CDP-1,2-dioctadecanoylglycerol + L-Serine => CMP + H+ + Phosphatidylserine (dioctadecanoyl, n-C18:0) in the cytosol. Phosphatidylserine syntase (n-C18:0) (EC 2.7.8.8), encoded by WP_090481641.1.
- H+ + Phosphatidylserine (dioctadecanoyl, n-C18:0) => CO2 + Phosphatidylethanolamine (dioctadecanoyl, n-C18:0) in the cytosol. Phosphatidylserine decarboxylase (n-C18:0) (EC 4.1.1.65), encoded by WP_090476618.1 or WP_090481375.1.
- H+ + Cis-octadec-11-enoyl-[acyl-carrier protein] (n-C18:1) + Phosphate => Acyl carrier protein + Octadecanoyl-phosphate (n-C18:1) in the cytosol. Acyl-(acyl carrier protein):phosphate acyltransferase (C18:1), encoded by WP_090482460.1 or (WP_090481488.1 and WP_090482460.1).
- Glycerol 3-phosphate + Octadecanoyl-phosphate (n-C18:1) => 1-octadec-11-enoyl-sn-glycerol 3-phosphate + H+ + Phosphate in the cytosol. Acyl-phosphate:glycerol-3-phosphate acyltransferase (C18:1), encoded by WP_090482645.1.
- 1-octadec-11-enoyl-sn-glycerol 3-phosphate + Cis-octadec-11-enoyl-[acyl-carrier protein] (n-C18:1) => Acyl carrier protein + 1,2-dioctadec-11-enoyl-sn-glycerol 3-phosphate in the cytosol. 1-octadec-7-enoyl-sn-glycerol 3-phosphate O-acyltransferase (n-C18:1) (EC 2.3.1.51), no gene assigned.
- CTP + H+ + 1,2-dioctadec-11-enoyl-sn-glycerol 3-phosphate => CDP-1,2-dioctadec-11-enoylglycerol + Diphosphate in the cytosol. CDP-diacylglycerol synthetase (n-C18:1) (EC 2.7.7.41), encoded by WP_090481394.1.
- CDP-1,2-dioctadec-11-enoylglycerol + Glycerol 3-phosphate => CMP + H+ + Phosphatidylglycerophosphate (dioctadec-11-enoyl, n-C18:1) in the cytosol. Phosphatidylglycerol synthase (n-C18:1) (EC 2.7.8.5), encoded by WP_090481463.1.
- 2-Acyl-sn-glycero-3-phosphoethanolamine (n-C18:0) + H2O => Sn-Glycero-3-phosphoethanolamine + H+ + Octadecanoate (n-C18:0) in the cytosol. Lysophospholipase L2 (2-acylglycerophosphoethanolamine, n-C18:0) (EC 3.1.1.5), encoded by WP_090480720.1.
- Sn-Glycero-3-phosphoethanolamine + H2O => Ethanolamine + Glycerol 3-phosphate + H+ in the cytosol. Glycerophosphodiester phosphodiesterase (Glycerophosphoethanolamine) (EC 3.1.4.46), encoded by WP_090477327.1.
- Glycerol 3-phosphate + NAD+ <=> Dihydroxyacetone phosphate + H+ + NADH in the cytosol. Glycerol-3-phosphate dehydrogenase (NAD) (EC 1.1.1.94), encoded by WP_090480951.1.
- 2-Acyl-sn-glycero-3-phosphoglycerol (n-C18:0) + ATP + Octadecanoate (n-C18:0) => AMP + Phosphatidylglycerol (dioctadecanoyl, n-C18:0) + Diphosphate in the cytosol. 2-acyl-glycerophospho-glycerol acyltransferase (n-C18:0), encoded by WP_090481460.1.
- 2-Acyl-sn-glycero-3-phosphoglycerol (n-C14:0) + H2O => Glycerophosphoglycerol + H+ + Tetradecanoate (n-C14:0) in the cytosol. Lysophospholipase L2 (2-acylglycerophosphoglycerol, n-C14:0), encoded by WP_090480720.1.
- Glycerophosphoglycerol + H2O => Glycerol + Glycerol 3-phosphate + H+ in the cytosol. Glycerophosphodiester phosphodiesterase (Glycerophosphoglycerol) (EC 3.1.4.46), encoded by WP_090477327.1.
- 2-Acyl-sn-glycero-3-phosphoethanolamine (n-C14:0) + ATP + Tetradecanoate (n-C14:0) => AMP + Phosphatidylethanolamine (ditetradecanoyl, n-C14:0) + Diphosphate in the cytosol. 2-acyl-glycerophospho-ethanolamine acyltransferase (n-C14:0), encoded by WP_090481460.1.
- 2-Acyl-sn-glycero-3-phosphoglycerol (n-C14:0) + ATP + Tetradecanoate (n-C14:0) => AMP + Phosphatidylglycerol (ditetradecanoyl, n-C14:0) + Diphosphate in the cytosol. 2-acyl-glycerophospho-glycerol acyltransferase (n-C14:0), encoded by WP_090481460.1.
- 2-Acyl-sn-glycero-3-phosphoglycerol (n-C14:1) + H2O => Glycerophosphoglycerol + H+ + Tetradecenoate (n-C14:1) in the cytosol. Lysophospholipase L2 (2-acylglycerophosphoglycerol, n-C14:1), encoded by WP_090480720.1.
- 2-Acyl-sn-glycero-3-phosphoethanolamine (n-C14:1) + ATP + Tetradecenoate (n-C14:1) => AMP + Phosphatidylethanolamine (ditetradec-7-enoyl, n-C14:1) + Diphosphate in the cytosol. 2-acyl-glycerophospho-ethanolamine acyltransferase (n-C14:1), encoded by WP_090481460.1.
- 2-Acyl-sn-glycero-3-phosphoglycerol (n-C14:1) + ATP + Tetradecenoate (n-C14:1) => AMP + Phosphatidylglycerol (ditetradec-7-enoyl, n-C14:1) + Diphosphate in the cytosol. 2-acyl-glycerophospho-glycerol acyltransferase (n-C14:1), encoded by WP_090481460.1.
- 2-Acyl-sn-glycero-3-phosphoglycerol (n-C16:0) + H2O => Glycerophosphoglycerol + H+ + Hexadecanoate (n-C16:0) in the cytosol. Lysophospholipase L2 (2-acylglycerophosphoglycerol, n-C16:0), encoded by WP_090480720.1.
- 2-Acyl-sn-glycero-3-phosphoglycerol (n-C16:0) + ATP + Hexadecanoate (n-C16:0) => AMP + Phosphatidylglycerol (dihexadecanoyl, n-C16:0) + Diphosphate in the cytosol. 2-acyl-glycerophospho-glycerol acyltransferase (n-C16:0), encoded by WP_090481460.1.
- 2-Acyl-sn-glycero-3-phosphoglycerol (n-C16:1) + H2O => Glycerophosphoglycerol + H+ + Hexadecenoate (n-C16:1) in the cytosol. Lysophospholipase L2 (2-acylglycerophosphoglycerol, n-C16:1), encoded by WP_090480720.1.
- 2-Acyl-sn-glycero-3-phosphoethanolamine (n-C16:1) + ATP + Hexadecenoate (n-C16:1) => AMP + Phosphatidylethanolamine (dihexadec-9enoyl, n-C16:1) + Diphosphate in the cytosol. 2-acyl-glycerophospho-ethanolamine acyltransferase (n-C16:1), encoded by WP_090481460.1.
- 2-Acyl-sn-glycero-3-phosphoglycerol (n-C16:1) + ATP + Hexadecenoate (n-C16:1) => AMP + Phosphatidylglycerol (dihexadec-9-enoyl, n-C16:1) + Diphosphate in the cytosol. 2-acyl-glycerophospho-glycerol acyltransferase (n-C16:1), encoded by WP_090481460.1.
- 2-Acyl-sn-glycero-3-phosphoglycerol (n-C18:0) + H2O => Glycerophosphoglycerol + H+ + Octadecanoate (n-C18:0) in the cytosol. Lysophospholipase L2 (2-acylglycerophosphoglycerol, n-C18:0), encoded by WP_090480720.1.
- 2-Acyl-sn-glycero-3-phosphoglycerol (n-C18:1) + H2O => Glycerophosphoglycerol + H+ + Octadecenoate (n-C18:1) in the cytosol. Lysophospholipase L2 (2-acylglycerophosphoglycerol, n-C18:1), encoded by WP_090480720.1.
- 2-Acyl-sn-glycero-3-phosphoethanolamine (n-C18:1) + ATP + Octadecenoate (n-C18:1) => AMP + Phosphatidylethanolamine (dioctadec-11-enoyl, n-C18:1) + Diphosphate in the cytosol. 2-acyl-glycerophospho-ethanolamine acyltransferase (n-C18:1), encoded by WP_090481460.1.
- 2-Acyl-sn-glycero-3-phosphoglycerol (n-C18:1) + ATP + Octadecenoate (n-C18:1) => AMP + Phosphatidylglycerol (dioctadec-11-enoyl, n-C18:1) + Diphosphate in the cytosol. 2-acyl-glycerophospho-glycerol acyltransferase (n-C18:1), encoded by WP_090481460.1.
- H2O + Phosphatidylglycerophosphate (didodecanoyl, n-C12:0) => Phosphatidylglycerol (didodecanoyl, n-C12:0) + Phosphate in the periplasm. Phosphatidylglycerol phosphate phosphatase (periplasm, n-C14:0) (EC 3.1.3.27), no gene assigned.
- 2 Phosphatidylglycerol (didodecanoyl, n-C12:0) <=> Cardiolipin (tetradodecanoyl, n-C12:0) + Glycerol in the periplasm. Cardiolipin synthase (periplasmic, n-C12:0), encoded by WP_090476448.1.
- Cardiolipin (tetradodecanoyl, n-C12:0) + H2O => H+ + 1,2-didodecanoyl-sn-glycerol 3-phosphate + Phosphatidylglycerol (didodecanoyl, n-C12:0) in the periplasm. Cardiolipin hydrolase (periplasm, n-C12:0), no gene assigned.
- H2O + 1,2-didodecanoyl-sn-glycerol 3-phosphate => 1-dodecanoyl-sn-glycerol 3-phosphate + Dodecanoate (n-C12:0) + H+ in the periplasm. Phospholipase A2 (phosphatidate, n-C12:0) (periplasm) (EC 3.1.1.4), no gene assigned.
- 1-dodecanoyl-sn-glycerol 3-phosphate + H2O => Dodecanoate (n-C12:0) + Glycerol 3-phosphate + H+ in the periplasm. Lysophospholipase L1 (2-acylglycerophosphotidate, n-C12:0) (periplasm) (EC 3.1.1.5), encoded by WP_090481015.1.
- H2O + Phosphatidylglycerol (didodecanoyl, n-C12:0) => 2-Acyl-sn-glycero-3-phosphoglycerol (n-C12:0) + Dodecanoate (n-C12:0) + H+ in the periplasm. Phospholipase A1 (phosphatidylglycerol, n-C12:0) (periplasm), no gene assigned.
- H2O + Phosphatidylglycerophosphate (ditetradecanoyl, n-C14:0) => Phosphatidylglycerol (ditetradecanoyl, n-C14:0) + Phosphate in the periplasm. Phosphatidylglycerol phosphate phosphatase (periplasm, n-C14:0), no gene assigned.
- H2O + Phosphatidylglycerol (ditetradecanoyl, n-C14:0) => 2-Acyl-sn-glycero-3-phosphoglycerol (n-C14:0) + H+ + Tetradecanoate (n-C14:0) in the periplasm. Phospholipase A1 (phosphatidylglycerol, n-C14:0) (periplasm), no gene assigned.
- H2O + Phosphatidylglycerophosphate (ditetradec-7-enoyl, n-C14:1) => Phosphatidylglycerol (ditetradec-7-enoyl, n-C14:1) + Phosphate in the periplasm. Phosphatidylglycerol phosphate phosphatase (periplasm, n-C14:1), no gene assigned.
- H2O + Phosphatidylglycerol (ditetradec-7-enoyl, n-C14:1) => 2-Acyl-sn-glycero-3-phosphoglycerol (n-C14:1) + H+ + Tetradecenoate (n-C14:1) in the periplasm. Phospholipase A1 (phosphatidylglycerol, n-C14:1) (periplasm), no gene assigned.
- H2O + Phosphatidylglycerophosphate (dihexadecanoyl, n-C16:0) => Phosphatidylglycerol (dihexadecanoyl, n-C16:0) + Phosphate in the periplasm. Phosphatidylglycerol phosphate phosphatase (periplasm, n-C16:0) (EC 3.1.3.27), no gene assigned.
- H2O + Phosphatidylglycerol (dihexadecanoyl, n-C16:0) => 2-Acyl-sn-glycero-3-phosphoglycerol (n-C16:0) + H+ + Hexadecanoate (n-C16:0) in the periplasm. Phospholipase A1 (phosphatidylglycerol, n-C16:0) (periplasm), no gene assigned.
- H2O + Phosphatidylglycerophosphate (dihexadec-9-enoyl, n-C16:1) => Phosphatidylglycerol (dihexadec-9-enoyl, n-C16:1) + Phosphate in the periplasm. Phosphatidylglycerol phosphate phosphatase (periplasm, n-C16:1) (EC 3.1.3.27), no gene assigned.
- H2O + Phosphatidylglycerol (dihexadec-9-enoyl, n-C16:1) => 2-Acyl-sn-glycero-3-phosphoglycerol (n-C16:1) + H+ + Hexadecenoate (n-C16:1) in the periplasm. Phospholipase A1 (phosphatidylglycerol, n-C16:1) (periplasm), no gene assigned.
- H2O + Phosphatidylglycerophosphate (dioctadecanoyl, n-C18:0) => Phosphatidylglycerol (dioctadecanoyl, n-C18:0) + Phosphate in the periplasm. Phosphatidylglycerol phosphate phosphatase (periplasm, n-C18:0) (EC 3.1.3.27), no gene assigned.
- H2O + Phosphatidylglycerol (dioctadecanoyl, n-C18:0) => 2-Acyl-sn-glycero-3-phosphoglycerol (n-C18:0) + H+ + Octadecanoate (n-C18:0) in the periplasm. Phospholipase A1 (phosphatidylglycerol, n-C18:0) (periplasm), no gene assigned.
- H2O + Phosphatidylglycerophosphate (dioctadec-11-enoyl, n-C18:1) => Phosphatidylglycerol (dioctadec-11-enoyl, n-C18:1) + Phosphate in the periplasm. Phosphatidylglycerol phosphate phosphatase (periplasm, n-C18:1) (EC 3.1.3.27), no gene assigned.
- H2O + Phosphatidylglycerol (dioctadec-11-enoyl, n-C18:1) => 2-Acyl-sn-glycero-3-phosphoglycerol (n-C18:1) + H+ + Octadecenoate (n-C18:1) in the periplasm. Phospholipase A1 (phosphatidylglycerol, n-C18:1) (periplasm), no gene assigned.
- H2O + Phosphatidylethanolamine (didodecanoyl, n-C12:0) => 2-Acyl-sn-glycero-3-phosphoethanolamine (n-C12:0) + Dodecanoate (n-C12:0) + H+ in the periplasm. Phospholipase A1 (phosphatidylethanolamine, n-C12:0) (periplasm), no gene assigned.
- H2O + Phosphatidylethanolamine (ditetradecanoyl, n-C14:0) => 2-Acyl-sn-glycero-3-phosphoethanolamine (n-C14:0) + H+ + Tetradecanoate (n-C14:0) in the periplasm. Phospholipase A1 (phosphatidylethanolamine, n-C14:0) (periplasm), no gene assigned.
- H2O + Phosphatidylethanolamine (ditetradec-7-enoyl, n-C14:1) => 2-Acyl-sn-glycero-3-phosphoethanolamine (n-C14:1) + H+ + Tetradecenoate (n-C14:1) in the periplasm. Phospholipase A1 (phosphatidylethanolamine, n-C14:1) (periplasm), no gene assigned.
- H2O + Phosphatidylethanolamine (dihexadec-9enoyl, n-C16:1) => 2-Acyl-sn-glycero-3-phosphoethanolamine (n-C16:1) + H+ + Hexadecenoate (n-C16:1) in the periplasm. Phospholipase A1 (phosphatidylethanolamine, n-C16:1) (periplasm), no gene assigned.
- H2O + Phosphatidylethanolamine (dioctadecanoyl, n-C18:0) => 2-Acyl-sn-glycero-3-phosphoethanolamine (n-C18:0) + H+ + Octadecanoate (n-C18:0) in the periplasm. Phospholipase A1 (phosphatidylethanolamine, n-C18:0) (periplasm) (EC 3.1.1.32), no gene assigned.
- H2O + Phosphatidylethanolamine (dioctadec-11-enoyl, n-C18:1) => 2-Acyl-sn-glycero-3-phosphoethanolamine (n-C18:1) + H+ + Octadecenoate (n-C18:1) in the periplasm. Phospholipase A1 (phosphatidylethanolamine, n-C18:1) (periplasm), no gene assigned.
- H2O + 1,2-ditetradecanoyl-sn-glycerol 3-phosphate => 1-tetradecanoyl-sn-glycerol 3-phosphate + H+ + Tetradecanoate (n-C14:0) in the periplasm. Phospholipase A2 (phosphatidate, n-C14:0) (periplasm) (EC 3.1.1.4), no gene assigned.
- 1-tetradecanoyl-sn-glycerol 3-phosphate + H2O => Glycerol 3-phosphate + H+ + Tetradecanoate (n-C14:0) in the periplasm. Lysophospholipase L1 (2-acylglycerophosphotidate, n-C14:0) (periplasm) (EC 3.1.1.5), encoded by WP_090481015.1.
- H2O + 1,2-ditetradec-7-enoyl-sn-glycerol 3-phosphate => 1-tetradec-7-enoyl-sn-glycerol 3-phosphate + H+ + Tetradecenoate (n-C14:1) in the periplasm. Phospholipase A2 (phosphatidate, n-C14:1) (periplasm) (EC 3.1.1.4), no gene assigned.
- 1-tetradec-7-enoyl-sn-glycerol 3-phosphate + H2O => Glycerol 3-phosphate + H+ + Tetradecenoate (n-C14:1) in the periplasm. Lysophospholipase L1 (2-acylglycerophosphotidate, n-C14:1) (periplasm) (EC 3.1.1.5), encoded by WP_090481015.1.
- H2O + 1,2-dihexadecanoyl-sn-glycerol 3-phosphate => 1-hexadecanoyl-sn-glycerol 3-phosphate + H+ + Hexadecanoate (n-C16:0) in the periplasm. Phospholipase A2 (phosphatidate, n-C16:0) (periplasm) (EC 3.1.1.4), no gene assigned.
- 1-hexadecanoyl-sn-glycerol 3-phosphate + H2O => Glycerol 3-phosphate + H+ + Hexadecanoate (n-C16:0) in the periplasm. Lysophospholipase L1 (2-acylglycerophosphotidate, n-C16:0) (periplasm) (EC 3.1.1.5), encoded by WP_090481015.1.
- H2O + 1,2-dihexadec-9-enoyl-sn-glycerol 3-phosphate => 1-hexadec-9-enoyl-sn-glycerol 3-phosphate + H+ + Hexadecenoate (n-C16:1) in the periplasm. Phospholipase A2 (phosphatidate, n-C16:1) (periplasm), no gene assigned.
- 1-hexadec-9-enoyl-sn-glycerol 3-phosphate + H2O => Glycerol 3-phosphate + H+ + Hexadecenoate (n-C16:1) in the periplasm. Lysophospholipase L1 (2-acylglycerophosphotidate, n-C16:1) (periplasm), encoded by WP_090481015.1.
- H2O + 1,2-dioctadecanoyl-sn-glycerol 3-phosphate => 1-octadecanoyl-sn-glycerol 3-phosphate + H+ + Octadecanoate (n-C18:0) in the periplasm. Phospholipase A2 (phosphatidate, n-C18:0) (periplasm) (EC 3.1.1.4), no gene assigned.
- 1-octadecanoyl-sn-glycerol 3-phosphate + H2O => Glycerol 3-phosphate + H+ + Octadecanoate (n-C18:0) in the periplasm. Lysophospholipase L1 (2-acylglycerophosphotidate, n-C18:0) (periplasm) (EC 3.1.1.5), encoded by WP_090481015.1.
- H2O + 1,2-dioctadec-11-enoyl-sn-glycerol 3-phosphate => 1-octadec-11-enoyl-sn-glycerol 3-phosphate + H+ + Octadecenoate (n-C18:1) in the periplasm. Phospholipase A2 (phosphatidate, n-C18:1) (periplasm), no gene assigned.
- 1-octadec-11-enoyl-sn-glycerol 3-phosphate + H2O => Glycerol 3-phosphate + H+ + Octadecenoate (n-C18:1) in the periplasm. Lysophospholipase L1 (2-acylglycerophosphotidate, n-C18:1) (periplasm), encoded by WP_090481015.1.
- H2O + Phosphatidylethanolamine (dihexadecanoyl, n-C16:0) => 1-Acyl-sn-glycero-3-phosphoethanolamine (n-C16:0) + H+ + Hexadecanoate (n-C16:0) in the periplasm. Phospholipase A2 (phosphatidylethanolamine, n-C16:0) (periplasm), no gene assigned.
- 1-Acyl-sn-glycero-3-phosphoethanolamine (n-C16:0) + H2O => Sn-Glycero-3-phosphoethanolamine + H+ + Hexadecanoate (n-C16:0) in the periplasm. Lysophospholipase L1 (2-acylglycerophosphoethanolamine, n-C16:0) (periplasm), encoded by WP_090481015.1.
- 5 H+ + 3 NADH + Sulfite => 3 H2O + Hydrogen sulfide + 3 NAD+ in the cytosol. Sulfite reductase, no gene assigned.

Subsystem: Glycerophospholipid metabolism